A KEGG organism pathway
Organism: Elizabethkingia meningoseptica (Prokaryotes > Bacteria > Bacteroidota > Elizabethkingia)
Derived from the reference map by orthology, which does not show that the pathway is active here.

## Reactions
* Homogentisate => 4-Maleylacetoacetate. Homogentisate + Oxygen <=> 4-Maleylacetoacetate (R02519, EC 1.13.11.5). Catalysed by homogentisate 1,2-dioxygenase: BBD33_14680.
* 4-Fumarylacetoacetate => Fumarate + Acetoacetate. Acetoacetate + Fumarate <=> 4-Fumarylacetoacetate + H2O (R01364, EC 3.7.1.2). Catalysed by fumarylacetoacetase: BBD33_14700.

Name of this pathway: Styrene degradation - Elizabethkingia meningoseptica
KEGG pathway emg00643
Class: Metabolism > Xenobiotics biodegradation and metabolism
